Organism: Aspergillus vadensis CBS 113365. Proteins placed by automatic annotation (unreviewed entries).

Sub-pathway: L-ornithine and urea from L-arginine
Step 1 of 1: arginase (EC 3.5.3.1). Genes: BO88DRAFT_400602 (A0A319BUG8)
  L-arginine + H2O = urea + L-ornithine [RHEA:20569]

Pathway: urea cycle (nitrogen metabolism) in Aspergillus vadensis CBS 113365.
